Streptococcus parasuis SUT-286

Carbohydrate-active enzymes of this genome, by CAZy family (locus or protein name [GenBank protein]).
Taxonomy ID: 1501662
Lineage: cellular organisms; Bacteria; Bacillati; Bacillota; Bacilli; Lactobacillales; Streptococcaceae; Streptococcus
Glycoside Hydrolases (GH) in 38 proteins; GlycosylTransferases (GT) in 39 proteins; Carbohydrate Esterases (CE) in 4 proteins; Carbohydrate-Binding Modules (CBM) in 13 proteins

GH1
  SUT286_15340 (Bglb_2) [BCP60208.1]
  SUT286_03900 (fragment) [BCP59064.1]
  SUT286_01060 (Bglb_1) [BCP58780.1]
  SUT286_19460 [BCP60620.1]
  SUT286_15450 (Bglb_3) [BCP60219.1]
GH3
  SUT286_05460 [BCP59220.1]
GH4
  SUT286_01050 [BCP58779.1]
GH13
  SUT286_13540 [BCP60028.1]
  SUT286_19170 (TreA) [BCP60591.1]
  SUT286_13530 [BCP60027.1]
GH13+CBM26+CBM26+CBM26+CBM26
  SUT286_16750 [BCP60349.1]
  SUT286_10400 [BCP59714.1]
GH16
  SUT286_15490 [BCP60223.1]
  SUT286_15480 (BglS) [BCP60222.1]
GH23
  SUT286_17530 [BCP60427.1]
  SUT286_10410 [BCP59715.1]
  SUT286_09500 (fragment) [BCP59624.1]
GH25
  SUT286_05700 [BCP59244.1]
GH26+CBM23
  SUT286_15330 [BCP60207.1]
GH31
  SUT286_12920 [BCP59966.1]
GH32
  SUT286_15000 (Saca_2) [BCP60174.1]
  SUT286_04030 (Saca_1) [BCP59077.1]
GH35
  SUT286_03550 [BCP59029.1]
GH36
  SUT286_15390 (Gala_2) [BCP60213.1]
  SUT286_13580 (Gala_1) [BCP60032.1]
GH39
  SUT286_17940 [BCP60468.1]
GH53+CBM61
  SUT286_19430 [BCP60617.1]
GH73
  SUT286_08890 [BCP59563.1]
GH77
  SUT286_03050 (Malq_1) [BCP58979.1]
  SUT286_20820 (Malq_2) [BCP60756.1]
GH94
  SUT286_15530 [BCP60227.1]
  SUT286_15540 [BCP60228.1]
GH170
  SUT286_01070 [BCP58781.1]
GHnc
  SUT286_18380 [BCP60512.1]
GT1
  SUT286_14250 (Murg_1) (fragment) [BCP60099.1]
  SUT286_14240 (fragment) [BCP60098.1]
GT2
  SUT286_09790 (fragment) [BCP59653.1]
  SUT286_09060 [BCP59580.1]
  SUT286_10100 [BCP59684.1]
  SUT286_09840 (fragment) [BCP59658.1]
  SUT286_17880 [BCP60462.1]
  SUT286_08960 (Rgpf_1) [BCP59570.1]
  SUT286_09800 (fragment) [BCP59654.1]
  SUT286_14200 [BCP60094.1]
  SUT286_20940 [BCP60768.1]
  SUT286_09810 (fragment) [BCP59655.1]
  SUT286_09030 [BCP59577.1]
  SUT286_14180 [BCP60092.1]
GT4
  SUT286_14260 (fragment) [BCP60100.1]
  SUT286_20500 (TagE) [BCP60724.1]
  SUT286_06080 [BCP59282.1]
  SUT286_06070 [BCP59281.1]
  SUT286_09050 [BCP59579.1]
  SUT286_09040 [BCP59578.1]
  SUT286_08950 [BCP59569.1]
GT5
  SUT286_10190 (GlgA) [BCP59693.1]
GT6
  SUT286_14140 [BCP60088.1]
GT8
  SUT286_12500 (Rfaj_2) [BCP59924.1]
  SUT286_09020 (Rfaj_1) [BCP59576.1]
  SUT286_20490 [BCP60723.1]
GT11
  SUT286_14150 [BCP60089.1]
GT14
  SUT286_14230 (fragment) [BCP60097.1]
  SUT286_14220 (fragment) [BCP60096.1]
GT28
  SUT286_16690 (Murg_2) [BCP60343.1]
GT35
  SUT286_03060 (Glgp_1) [BCP58980.1]
  SUT286_06990 (Glgp_2) [BCP59373.1]
GT51
  SUT286_03180 [BCP58992.1]
  SUT286_20040 (MrcB) [BCP60678.1]
  SUT286_01960 [BCP58870.1]
GT119
  SUT286_05720 (FtsW) [BCP59246.1]
  SUT286_06510 (RodA) [BCP59325.1]
GT125
  SUT286_14190 [BCP60093.1]
GTnc
  SUT286_09080 [BCP59582.1]
CE4
  SUT286_15800 (PgdA) [BCP60254.1]
CE7
  SUT286_15350 [BCP60209.1]
  SUT286_14530 [BCP60127.1]
CE9
  SUT286_04090 (NagA) [BCP59083.1]
CBM34+GH13
  SUT286_05760 [BCP59250.1]
CBM41+CBM41+GH13+CBM41+CBM41+CBM48+GH13
  SUT286_01170 [BCP58791.1]
CBM48+GH13
  SUT286_10200 (GlgB) [BCP59694.1]
CBM50
  SUT286_19200 [BCP60594.1]
  SUT286_21180 (LysM) [BCP60792.1]
CBM50+CBM50
  SUT286_19320 [BCP60606.1]
CBM68+CBM48+GH13
  SUT286_20880 [BCP60762.1]